# Methane metabolism - Apibacter sp. B2966
KEGG pathway apib00680
Organism: Apibacter sp. B2966 (Prokaryotes > Bacteria > Bacteroidota > Apibacter)
Projected from a reference pathway through KEGG orthologs, so not all of it need apply to this organism.
Class: Metabolism > Energy metabolism

Methane is metabolized principally by methanotrophs and methanogens in the global carbon cycle. Methanotrophs consume methane as the only source of carbon, while methanogens produce methane as a metabolic byproduct. Methylotrophs, which are microorganisms that can obtain energy for growth by oxidizing one-carbon compounds, such as methanol and methane, are situated between methanotrophs and methanogens. Methanogens can obtain energy for growth by converting a limited number of substrates to methane under anaerobic conditions. Three types of methanogenic pathways are known: CO2 to methane, methanol to methane, and acetate to methane. Methanogens use 2-mercaptoethanesulfonate (CoM; coenzyme M) as the terminal methyl carrier in methanogenesis and have four enzymes for CoM biosynthesis. Coenzyme B-Coenzyme M heterodisulfide reductase (Hdr), requiring for the final reaction steps of methanogenic pathway, is divided into two types: cytoplasmic HdrABC in most methanogens and membrane-bound HdrED in Methanosarcina species. In methanotrophs and methyltrophs methane is oxidized to form formaldehyde, which is at the diverging point for further oxidation to CO2 for energy source and assimilation for biosynthesis. There are three pathways that convert formaldehyde to C2 or C3 compounds: serine pathway, ribulose monophosphate pathway, and xylulose monophosphate pathway. The first two pathways are found in prokaryotes and the third is found in yeast. As a special case of methylotrophs, various amines can be used as carbon sources in trimethylamine metabolism.

Serine biosynthesis, glycerate-3P => serine (module M00020, complete in this genome):
1) 3-Phospho-D-glycerate => 3-Phosphonooxypyruvate. 3-Phospho-D-glycerate + NAD+ <=> 3-Phosphonooxypyruvate + NADH + H+ (R01513, EC 1.1.1.95). Catalysed by D-3-phosphoglycerate dehydrogenase / 2-oxoglutarate reductase: G8C43_02565.
2) 3-Phosphonooxypyruvate => O-Phospho-L-serine. O-Phospho-L-serine + 2-Oxoglutarate <=> 3-Phosphonooxypyruvate + L-Glutamate (R04173, EC 2.6.1.52). Catalysed by phosphoserine aminotransferase: serC (G8C43_02570).
3) O-Phospho-L-serine => L-Serine. O-Phospho-L-serine + H2O <=> L-Serine + Orthophosphate (R00582, EC 3.1.3.3). Catalysed by phosphoserine phosphatase: serB (G8C43_02175).

Formaldehyde assimilation, xylulose monophosphate pathway (module M00344, partly present):
1) Formaldehyde => Glycerone. Reaction R01440. No gene is listed for this step.
2) Glycerone => Glycerone phosphate. Reaction R01011. No gene is listed for this step.
3) Glycerone phosphate <=> D-Fructose 1,6-bisphosphate. D-Fructose 1,6-bisphosphate <=> Glycerone phosphate + D-Glyceraldehyde 3-phosphate (R01068, EC 4.1.2.13). Catalysed by fructose-bisphosphate aldolase, class II: fbaA (G8C43_07505).
4) D-Fructose 1,6-bisphosphate => D-Fructose 6-phosphate. D-Fructose 1,6-bisphosphate + H2O <=> D-Fructose 6-phosphate + Orthophosphate (R00762, EC 3.1.3.11). Catalysed by fructose-1,6-bisphosphatase I: fbp (G8C43_06805).

Further reactions:
Glycine => L-Serine. 5,10-Methylenetetrahydrofolate + Glycine + H2O <=> Tetrahydrofolate + L-Serine (R00945, EC 2.1.2.1). Catalysed by glycine hydroxymethyltransferase: G8C43_08820.
2-Phospho-D-glycerate <=> Phosphoenolpyruvate. 2-Phospho-D-glycerate <=> Phosphoenolpyruvate + H2O (R00658, EC 4.2.1.11). Catalysed by enolase 1/2/3: eno (G8C43_03825).
Oxaloacetate => (S)-Malate. (S)-Malate + NAD+ <=> Oxaloacetate + NADH + H+ (R00342, EC 1.1.1.37). Catalysed by malate dehydrogenase: mdh (G8C43_05145).
Coenzyme M 7-mercaptoheptanoylthreonine-phosphate heterodisulfide => Coenzyme B + Coenzyme M. Coenzyme M 7-mercaptoheptanoylthreonine-phosphate heterodisulfide + Dihydromethanophenazine <=> Coenzyme B + Coenzyme M + Methanophenazine (R04540, EC 1.8.98.1). Catalysed by heterodisulfide reductase subunit D: G8C43_08415.
Acetate <=> Acetyl phosphate. ATP + Acetate <=> ADP + Acetyl phosphate (R00315, EC 2.7.2.1). Catalysed by acetate kinase: G8C43_01450.
Acetyl phosphate <=> Acetyl-CoA. Acetyl-CoA + Orthophosphate <=> CoA + Acetyl phosphate (R00230, EC 2.3.1.8). Catalysed by phosphate acetyltransferase: pta (G8C43_06205).
(2R)-3-Sulfolactate => 3-Sulfopyruvate. (2R)-3-Sulfolactate + NAD+ <=> 3-Sulfopyruvate + NADH + H+ (R07136, EC 1.1.1.37). Catalysed by malate dehydrogenase: mdh.
D-Fructose 6-phosphate => D-Fructose 1,6-bisphosphate. ATP + D-Fructose 6-phosphate <=> ADP + D-Fructose 1,6-bisphosphate (R00756, EC 2.7.1.11). Catalysed by 6-phosphofructokinase 1: pfkA (G8C43_09880).
L-Serine => 5,10-Methylenetetrahydromethanopterin. L-Serine + 5,6,7,8-Tetrahydromethanopterin <=> 5,10-Methylenetetrahydromethanopterin + Glycine + H2O (R09099, EC 2.1.2.1). Catalysed by glycine hydroxymethyltransferase: G8C43_08820.
2-Phospho-D-glycerate <=> 3-Phospho-D-glycerate (R01518, EC 5.4.2.11, 5.4.2.12). Catalysed by 2,3-bisphosphoglycerate-dependent phosphoglycerate mutase: G8C43_06020; 2,3-bisphosphoglycerate-independent phosphoglycerate mutase: G8C43_09635.

Modules complete in this genome:
Serine biosynthesis, glycerate-3P => serine (M00020)
